# Solute transport > primary active transport > V-type ATPase complex > membrane V0 subcomplex > subunit d

Organism: Petunia axillaris
Source: MapMan bin assignment (PLAZA 5.0)

Genes assigned to this bin (2):
- Peaxi162Scf00163g00105
- Peaxi162Scf00061g02912

Identifier: 24.1.1.1.3
Parent bin: Solute transport > primary active transport > V-type ATPase complex > membrane V0 subcomplex
